# Glycosphingolipid biosynthesis - globo and isoglobo series - Oncorhynchus tshawytscha (Chinook salmon)
KEGG pathway otw00603
Organism: Oncorhynchus tshawytscha (Chinook salmon) (Eukaryotes > Animals > Fishes > other Teleostei)
Projected from a reference pathway through KEGG orthologs, so not all of it need apply to this organism.
Class: Metabolism > Glycan biosynthesis and metabolism

## Reactions
* Lactosylceramide => iGb3-Cer. UDP-D-galactose + Lactosylceramide <=> UDP + iGb3-Cer (R11320, EC 2.4.1.87). Catalysed by alpha-1,3-galactosyltransferase 2: 112220697, 112254318.
* iGb4-Cer => (Gal)2 (GalNAc)2 (Glc)1 (Cer)1. UDP-N-acetyl-D-galactosamine + iGb4-Cer <=> UDP + G02977 (R11322, EC 2.4.1.88). Catalysed by globoside alpha-N-acetylgalactosaminyltransferase: 112225900, 112230697, 112233764, 112238627, 112241057, 112258518, 112264537.
* Globotriaosylceramide => Lactosylceramide. H2O + Globotriaosylceramide <=> D-Galactose + Lactosylceramide (R05961, EC 3.2.1.22). Catalysed by alpha-galactosidase: gla (112221096).
* Globoside => Globotriaosylceramide. H2O + Globoside <=> N-Acetyl-D-galactosamine + Globotriaosylceramide (R05963, EC 3.2.1.52). Catalysed by hexosaminidase: hexa (112218964), 112220198, hexb (112230905).
* (Gal)4 (GalNAc)1 (Glc)1 (GlcNAc)1 (Cer)1 => (Gal)4 (GalNAc)1 (Glc)1 (GlcNAc)1 (LFuc)1 (Cer)1. GDP-L-fucose + G00103 <=> GDP + G00104 (R05904, EC 2.4.1.152). Catalysed by 4-galactosyl-N-acetylglucosaminide 3-alpha-L-fucosyltransferase: 112217886, 112217898, 112217900, 112217903, 112217904, 112218062, 112226226, 112237397, 112250498, 112250512, 112256439, 112263440, 112265903, 112267801, 121838771, 121845275.
* Galactosylgloboside => Monosialylgalactosylgloboside. CMP-N-acetylneuraminate + Galactosylgloboside <=> CMP + Monosialylgalactosylgloboside (R05967, EC 2.4.3.2). Catalysed by beta-galactoside alpha-2,3-sialyltransferase (sialyltransferase 4A): 112229662, 112264645; beta-galactoside alpha-2,3-sialyltransferase (sialyltransferase 4B): st3gal2 (112218513), 112252326.
* Monosialylgalactosylgloboside => V3(NeuAc)2-Gb5Cer. Monosialylgalactosylgloboside + CMP-N-acetylneuraminate <=> V3(NeuAc)2-Gb5Cer + CMP (R13175, EC 2.4.3.8). Catalysed by alpha-N-acetylneuraminate alpha-2,8-sialyltransferase (sialyltransferase 8A): st8sia1 (112242451).
* Globoside => Forssman antigen. UDP-N-acetyl-D-galactosamine + Globoside <=> UDP + Forssman antigen (R05965, EC 2.4.1.88). Catalysed by globoside alpha-N-acetylgalactosaminyltransferase: 112225900, 112230697, 112233764, 112238627, 112241057, 112258518, 112264537.
* Forssman antigen => Globoside. H2O + Forssman antigen <=> N-Acetyl-D-galactosamine + Globoside (R05966, EC 3.2.1.49). Catalysed by alpha-N-acetylgalactosaminidase: 112223180, 112250394.
